Organism: secondary endosymbiont of Ctenarytaina eucalypti, genome GCF_000287335.1 (Gammaproteobacteria); 2 of 11 orthologous groups of one pathway present.

- PrsA, Phosphoribosylpyrophosphate synthetase (COG0462; EC 2.7.6.1): A359_RS01880 (WP_014888151.1, 315 aa)
- HisB1/GmhB, Histidinol phosphatase, HAD superfamily (COG0241; EC 3.1.3.15): A359_RS02995 (WP_014888377.1, 197 aa)
Not found in this genome: HisG (COG0040), HisI2 (COG0140), HisI1 (COG0139), HisA (COG0106), HisF (COG0107), HisH (COG0118), HisB2 (COG0131), HIS2 (COG1387), HisD (COG0141)

Pathway or system: Histidine biosynthesis.
